Organism: Rhodosalinus halophilus. Proteins placed by automatic annotation (unreviewed entries).

Sub-pathway: pyridoxal 5'-phosphate from pyridoxine 5'-phosphate
Step 1 of 1: pyridoxal 5'-phosphate synthase (EC 1.4.3.5). Genes: pdxH (DRV85_10080, A0A365U8C7)
  pyridoxine 5'-phosphate + O2 = pyridoxal 5'-phosphate + H2O2 [RHEA:15149]
  pyridoxamine 5'-phosphate + O2 + H2O = pyridoxal 5'-phosphate + H2O2 + NH4(+) [RHEA:15817]

Pathway: pyridoxal 5'-phosphate salvage (cofactor metabolism) in Rhodosalinus halophilus.
